5-phospho-alpha-D-ribose 1-diphosphate biosynthesis in Isoptericola dokdonensis DS-3

Class: Metabolic intermediate biosynthesis. Proteins placed by automatic annotation (unreviewed entries).

Sub-pathway: 5-phospho-alpha-D-ribose 1-diphosphate from D-ribose 5-phosphate (route I)
Step 1 of 1: ribose-phosphate diphosphokinase (EC 2.7.6.1). Genes: prs (I598_3189, A0A168FXX8)
  D-ribose 5-phosphate + ATP = 5-phospho-alpha-D-ribose 1-diphosphate + AMP + H(+) [RHEA:15609]
